Glutamate metabolism in Jannaschia pohangensis DSM 19073
Subsystem of EMBL GEMs Jannaschia pohangensis DSM 19073, a genome-scale metabolic model of Jannaschia pohangensis DSM 19073. It holds 5 reactions and 6 genes.
The model file names no subsystems; reactions are grouped by the subsystem or pathway that their identifiers have in BiGG, VMH, KEGG or MetaCyc, so a group may be only a fragment of its pathway.

1. Glutamine synthetase (GLNS), EC 6.3.1.2
   ATP + L-Glutamate + Ammonium => ADP + L-Glutamine + H+ + Phosphate  (cytosol)
   Genes: WP_092777629.1 or WP_092779914.1

2. Glutaminase (GLUN), EC 6.3.5.5
   L-Glutamine + H2O => L-Glutamate + Ammonium  (cytosol)
   Genes: WP_092777291.1

3. Glutamate dehydrogenase  NAD (GLUDxi), EC 1.4.1.4
   L-Glutamate + H2O + Nicotinamide adenine dinucleotide => 2-Oxoglutarate + H+ + Nicotinamide adenine dinucleotide - reduced + Ammonium  (cytosol)
   Genes: WP_092780419.1

4. Glutamate dehydrogenase (NADP) (GLUDy), EC 1.4.1.4
   L-Glutamate + H2O + Nicotinamide adenine dinucleotide phosphate <=> 2-Oxoglutarate + H+ + Nicotinamide adenine dinucleotide phosphate - reduced + Ammonium  (cytosol)
   Genes: WP_092780419.1

5. Glutamate synthase (NADPH) (GLUSy), EC 1.4.1.13
   2-Oxoglutarate + L-Glutamine + H+ + Nicotinamide adenine dinucleotide phosphate - reduced => 2 L-Glutamate + Nicotinamide adenine dinucleotide phosphate  (cytosol)
   Genes: WP_092783604.1 and WP_092783614.1

Genes: WP_092777629.1, WP_092779914.1, WP_092780419.1, WP_092777291.1, WP_092783604.1, WP_092783614.1